Glycine and Serine Metabolism in Phocea massiliensis Marseille P2769
Subsystem of EMBL GEMs Phocea massiliensis Marseille P2769, a genome-scale metabolic model of Phocea massiliensis Marseille P2769. It holds 6 reactions and 9 genes.
The model file names no subsystems; reactions are grouped by the subsystem or pathway that their identifiers have in BiGG, VMH, KEGG or MetaCyc, so a group may be only a fragment of its pathway.

1. Glycerate kinase, EC 2.7.1.31
   ATP + (R)-Glycerate => D-Glycerate 2-phosphate + ADP + H+  (cytosol)
   Genes: WP_071427870.1

2. Phosphoglycerate dehydrogenase, EC 1.1.1.95
   3-Phospho-D-glycerate + Nicotinamide adenine dinucleotide => 3-Phosphohydroxypyruvate + H+ + Nicotinamide adenine dinucleotide - reduced  (cytosol)
   Genes: WP_054330750.1 or WP_071427206.1 or WP_083386333.1

3. Phosphoserine transaminase, EC 2.6.1.52
   3-Phosphohydroxypyruvate + L-Glutamate => 2-Oxoglutarate + O-Phospho-L-serine  (cytosol)

4. Phosphoserine phosphatase (L-serine), EC 3.1.3.3
   H2O + O-Phospho-L-serine => Phosphate + L-Serine  (cytosol)
   Genes: WP_071427059.1

5. L-serine deaminase, EC 4.3.1.19
   L-Serine => Ammonium + Pyruvate  (cytosol)
   Genes: WP_071428292.1 or (WP_071427288.1 and WP_074026341.1)

6. D-serine deaminase, EC 4.3.1.18
   D-Serine => Ammonium + Pyruvate  (cytosol)
   Genes: WP_071427252.1

Genes: WP_071427870.1, WP_054330750.1, WP_071427206.1, WP_083386333.1, WP_071427059.1, WP_071427252.1, WP_071428292.1, WP_071427288.1, WP_074026341.1